Phospholipid metabolism in Paucidesulfovibrio gracilis DSM 16080

Class: Lipid metabolism. Proteins placed by automatic annotation (unreviewed entries).

Member: acyl phosphate:glycerol-3-phosphate acyltransferase (EC 2.3.1.275). Genes: plsY (SAMN02745704_02633, A0A1T4Y0A0)
  an acyl phosphate + sn-glycerol 3-phosphate = a 1-acyl-sn-glycero-3-phosphate + phosphate [RHEA:34075]
Member: phosphate acyltransferase (EC 2.3.1.274). Genes: plsX (SAMN02745704_00386, A0A1T4W5F5)
  a fatty acyl-[ACP] + phosphate = an acyl phosphate + holo-[ACP] [RHEA:42292]
